superpathway of gibberellin GA12 biosynthesis

Organism: Elaeis guineensis
Source: OilpalmCyc enzyme list, placed on PMN pathways by enzyme name (computationally predicted pathway/genome database)

Identifier: PWY-5053
Pathway class: Gibberellin and Gibberellin Precursor Biosynthesis
Sub-pathways: ent-kaurene biosynthesis I
Linked pathways: geranylgeranyl diphosphate -> geranylgeranyl diphosphate biosynthesis
Evidence in the reference record: computational

Summary (from the reference record of this pathway):
Note: The existence of this superpathway in poplar has been computationally predicted. A preliminary review by a curator indicates that the pathway might be relevant in poplar. Most importantly, GA12, which is derived from ent-kaurene, and many of its downstream products have been detected in Populus species [PMID 10888850, 11941469, 11867101, 19228336] and the steps of GA12 biosynthesis appear to be conserved among higher plants [PMID 16236158]. In addition, there is evidence for the transcription of a putative ent-copalyl diphosphate synthase in Populus tremula [PMID 16236158]. Nevertheless, the existence of this pathway in poplar has not been experimentally verified. For more information on the pathway please refer to the corresponding PlantCyc pathway linked to this page and please refer to the component subpathways linked to this pathway.

Reaction steps:
[ent-kaurene biosynthesis I]
1. geranylgeranyl diphosphate => (-)-ent-copalyl diphosphate (EC 5.5.1.13; 5.5.1.13-RXN)
   enzyme: ent-copalyl diphosphate synthase, encoded by p5.00_sc00163_p0001
2. (-)-ent-copalyl diphosphate => diphosphate + ent-kaurene (EC 4.2.3.19; 4.2.3.19-RXN)
   enzyme: ent-kaurene synthase, encoded by p5.00_sc00008_p0003, p5.00_sc00010_p0155, p5.00_sc00010_p0156, p5.00_sc00010_p0157, p5.00_sc00010_p0158, p5.00_sc00010_p0159
[gibberellin A12 biosynthesis]
3. H+ + ent-kaurene + dioxygen + NADPH => H2O + NADP+ + ent-kaurenol (EC 1.14.13.78; 1.14.13.78-RXN)
4. ent-kaurenol + NADPH + H+ + dioxygen => ent-kaurenal + NADP+ + 2 H2O (EC 1.14.13.78; RXN-5242)
5. ent-kaurenal + NADPH + dioxygen => ent-kaur-16-en-19-oate + NADP+ + H2O (EC 1.14.13.78; RXN-7580)
6. H+ + ent-kaur-16-en-19-oate + dioxygen + NADPH => ent-7α-hydroxykaur-16-en-19-oate + H2O + NADP+ (EC 1.14.13.79; 1.14.13.79-RXN)
7. ent-7α-hydroxykaur-16-en-19-oate + NADPH + H+ + dioxygen => gibberellin A12-aldehyde + NADP+ + 2 H2O (EC 1.14.13.79; RXN1F-160)
8. gibberellin A12-aldehyde + NADPH + dioxygen => gibberellin A12 + NADP+ + H2O (EC 1.14.13.79; RXN1F-161)

Genes (7): p5.00_sc00163_p0001, p5.00_sc00008_p0003, p5.00_sc00010_p0155, p5.00_sc00010_p0156, p5.00_sc00010_p0157, p5.00_sc00010_p0158, p5.00_sc00010_p0159
